MapMan bin: RNA processing > RNA chaperone activities > RNA chaperone (CSP)
Species: Lolium perenne
Database: MapMan bin assignment (PLAZA 5.0)
Identifier: 16.7.1
Parent bin: RNA processing > RNA chaperone activities

Genes assigned to this bin (4):
V3.Lp_chr2_0G684 V3.Lp_chr3_0G5088 V3.Lp_chr4_0G13600 V3.Lp_chr7_0.1G3282
